Pyrroloquinoline quinone biosynthesis in Streptomyces roseochromogenus subsp. oscitans DS 12.976

Class: Cofactor biosynthesis. Proteins placed by automatic annotation (unreviewed entries).

Other members. Genes: pqqB (M878_40385, V6JJJ1)
